One subsystem of Path2Models BMID000000140908, a genome-scale metabolic model of Vibrio sp. EJY3: 70 reactions and 112 genes.
The model assigns no subsystems; reactions are grouped by the KEGG pathway of their KEGG reaction, so a group may be only a fragment of its pathway. Arrows are two-way because the pipeline did not curate directions.

1. L-Glutamate:ammonia ligase (ADP-forming), EC 6.3.1.2
   H(+) + L-glutamine zwitterion + ADP + phosphate ⇌ NH4(+) + ATP + L-glutamate  (intracellular)
   Genes: VEJY3_00550 or VEJY3_04375 or VEJY3_04380 or VEJY3_13495 or MetaCyc_GJV8_122_MONOMER or MetaCyc_GJV8_920_MONOMER or MetaCyc_GJV8_1702_MONOMER
   KEGG R00253

2. L-glutamate:NAD+ oxidoreductase (deaminating), EC 1.4.1.2, 1.4.1.3, 1.4.1.4
   H2O + NAD(+) + L-glutamate ⇌ H(+) + NADH(2-) + NH4(+) + 2-oxoglutarate  (intracellular)
   Genes: VEJY3_07600 or VEJY3_02175 or VEJY3_02180 or VEJY3_02185 or VEJY3_02190 or MetaCyc_GJV8_1562_MONOMER
   KEGG R00243

3. N2-Acetyl-L-ornithine:2-oxoglutarate aminotransferase, EC 2.6.1.11
   2-oxoglutarate + N(2)-acetyl-L-ornithine zwitterion ⇌ 2-acetamido-5-oxopentanoate + L-glutamate  (intracellular)
   Genes: VEJY3_14285 or MetaCyc_GJV8_2930_MONOMER
   KEGG R02283

4. N-acetyl-L-glutamate-5-semialdehyde:NADP+ 5-oxidoreductase (phosphrylating), EC 1.2.1.38
   H(+) + N-acetyl-L-gamma-glutamyl phosphate(3-) + NADPH ⇌ 2-acetamido-5-oxopentanoate + NADP(+) + phosphate  (intracellular)
   Genes: VEJY3_14105 or MetaCyc_GJV8_2894_MONOMER
   KEGG R03443

5. (S)-1-pyrroline-5-carboxylate:NADP+ oxidoreductase, EC 1.5.1.12
   2 H2O + (S)-1-pyrroline-5-carboxylate + NADP(+) ⇌ H(+) + NADPH + L-glutamate  (intracellular)
   Genes: VEJY3_24291 or MetaCyc_GJV8_4920_MONOMER
   KEGG R00708

6. L-Glutamine amidohydrolase, EC 1.4.1.13, 1.4.7.1, 3.5.1.2, 3.5.1.38, 4.3.3.6, 6.3.5.4, 6.3.5.5
   H2O + L-glutamine zwitterion ⇌ NH4(+) + L-glutamate  (intracellular)
   Genes: VEJY3_13495 or VEJY3_00550 or VEJY3_04375 or VEJY3_04380 or MetaCyc_GJV8_3911_MONOMER or MetaCyc_GJV8_438_MONOMER or MetaCyc_GJV8_439_MONOMER or MetaCyc_GJV8_447_MONOMER or MetaCyc_GJV8_448_MONOMER or MetaCyc_GJV8_449_MONOMER or MetaCyc_GJV8_450_MONOMER or MetaCyc_GJV8_790_MONOMER or MetaCyc_GJV8_2745_MONOMER
   KEGG R00256

7. (S)-1-pyrroline-5-carboxylate:NAD+ oxidoreductase, EC 1.5.1.-, 1.5.1.12
   2 H2O + (S)-1-pyrroline-5-carboxylate + NAD(+) ⇌ H(+) + NADH(2-) + L-glutamate  (intracellular)
   Genes: VEJY3_24291
   KEGG R00707

8. acetyl-CoA:L-glutamate N-acetyltransferase, EC 2.1.4.1, 2.3.1.1
   H(+) + CoA + N-acetyl-L-glutamate(2-) ⇌ acetyl-CoA(4-) + L-glutamate  (intracellular)
   Genes: VEJY3_12330 or MetaCyc_GJV8_2504_MONOMER or MetaCyc_GJV8_2891_MONOMER
   KEGG R00259

9. acetyl-CoA:putrescine N-acetyltransferase, EC 2.3.1.57
   H(+) + N-acetylputrescinium + CoA ⇌ putrescine + acetyl-CoA(4-)  (intracellular)
   Genes: VEJY3_22171 or MetaCyc_GJV8_4500_MONOMER
   KEGG R01154

10. Agmatine amidinohydrolase, EC 3.5.3.11
   H2O + agmatinium(2+) ⇌ urea + putrescine  (intracellular)
   Genes: VEJY3_16331 or MetaCyc_GJV8_3331_MONOMER
   KEGG R01157

11. N-Carbamoylputrescine amidohydrolase, EC 3.5.1.53
   2 H(+) + N-carbamoylputrescinium(1+) + H2O ⇌ putrescine + CO(2) + NH4(+)  (intracellular)
   Genes: VEJY3_08275
   KEGG R01152

12. Urea amidohydrolase, EC 3.5.1.5
   2 H(+) + urea + H2O ⇌ CO(2) + 2 NH4(+)  (intracellular)
   Genes: VEJY3_06870 or VEJY3_06875 or VEJY3_06880 or MetaCyc_GJV8_1416_MONOMER or MetaCyc_GJV8_1417_MONOMER or MetaCyc_GJV8_1418_MONOMER
   KEGG R00131

13. L-arginine carboxy-lyase (agmatine-forming), EC 4.1.1.19
   H(+) + L-argininium(1+) ⇌ CO(2) + agmatinium(2+)  (intracellular)
   Genes: VEJY3_16336 or VEJY3_22706 or MetaCyc_GJV8_3332_MONOMER or MetaCyc_GJV8_4603_MONOMER
   KEGG R00566

14. Agmatine iminohydrolase, EC 3.5.3.12
   H2O + agmatinium(2+) ⇌ N-carbamoylputrescinium(1+) + NH4(+)  (intracellular)
   Genes: VEJY3_08270
   KEGG R01416

15. R07415, EC 1.4.3.-
   gamma-L-glutamylputrescinium(1+) + H2O + dioxygen ⇌ gamma-glutamyl-gamma-aminobutyraldehyde + NH4(+) + hydrogen peroxide  (intracellular)
   Genes: VEJY3_04370 or VEJY3_08280 or MetaCyc_GJV8_918_MONOMER
   KEGG R07415

16. R07417, EC 1.2.1.-
   H(+) + H(+) + NADH(2-) + 4-(L-gamma-glutamylamino)butanoate ⇌ gamma-glutamyl-gamma-aminobutyraldehyde + H2O + NAD(+)  (intracellular)
   Genes: VEJY3_08285
   KEGG R07417

17. R07418, EC 1.2.1.-
   2 H(+) + 4-(L-gamma-glutamylamino)butanoate + NADPH ⇌ gamma-glutamyl-gamma-aminobutyraldehyde + H2O + NADP(+)  (intracellular)
   Genes: VEJY3_08285 or MetaCyc_GJV8_927_MONOMER
   KEGG R07418

18. L-Proline:NADP+ 5-oxidoreductase, EC 1.5.1.2
   2 H(+) + (S)-1-pyrroline-5-carboxylate + NADPH ⇌ L-proline + NADP(+)  (intracellular)
   Genes: VEJY3_13460 or VEJY3_24291 or MetaCyc_GJV8_2740_MONOMER
   KEGG R01251

19. trans-4-Hydroxy-L-proline:NADP+ 5-oxidoreductase, EC 1.5.1.12, 1.5.1.2
   H(+) + H(+) + NADPH + 1-pyrroline-3-hydroxy-5-carboxylate ⇌ NADP(+) + trans-4-hydroxy-L-proline zwitterion  (intracellular)
   Genes: VEJY3_13460
   KEGG R03293

20. trans-4-Hydroxy-L-proline:NAD+ 5-oxidoreductase, EC 1.5.1.12, 1.5.1.2
   H(+) + H(+) + NADH(2-) + 1-pyrroline-3-hydroxy-5-carboxylate ⇌ NAD(+) + trans-4-hydroxy-L-proline zwitterion  (intracellular)
   Genes: VEJY3_13460
   KEGG R03291

21. trans-4-Hydroxy-L-proline:(acceptor) oxidoreductase, EC 1.5.-.-, 1.5.1.12, 1.5.99.8
   H(+) + FADH2 + 1-pyrroline-3-hydroxy-5-carboxylate ⇌ trans-4-hydroxy-L-proline zwitterion + FAD  (intracellular)
   Genes: VEJY3_13460
   KEGG R03295

22. L-Proline:NAD+ 5-oxidoreductase, EC 1.5.1.2, 1.5.99.8
   H(+) + H(+) + NADH(2-) + (S)-1-pyrroline-5-carboxylate ⇌ L-proline + NAD(+)  (intracellular)
   Genes: VEJY3_13460 or VEJY3_24291
   KEGG R01248

23. L-1-Pyrroline-3-hydroxy-5-carboxylate:NAD+ oxidoreductase, EC 1.5.1.-, 1.5.1.12
   2 H2O + NAD(+) + 1-pyrroline-3-hydroxy-5-carboxylate ⇌ H(+) + NADH(2-) + 4-hydroxy-L-glutamate(1-)  (intracellular)
   Genes: VEJY3_24291 or MetaCyc_GJV8_4920_MONOMER
   KEGG R04444

24. L-1-Pyrroline-3-hydroxy-5-carboxylate:NADP+ oxidoreductase, EC 1.5.1.12
   2 H2O + NADP(+) + 1-pyrroline-3-hydroxy-5-carboxylate ⇌ H(+) + 4-hydroxy-L-glutamate(1-) + NADPH  (intracellular)
   Genes: VEJY3_24291
   KEGG R04445

25. L-erythro-4-Hydroxyglutamate:NAD+ oxidoreductase, EC 1.5.1.12, 1.5.99.8
   H2O + L-4-hydroxyglutamate semialdehyde + NAD(+) ⇌ 2 H(+) + NADH(2-) + 4-hydroxy-L-glutamate(1-)  (intracellular)
   Genes: VEJY3_24291
   KEGG R05051

26. D-Aspartate:2-oxoglutarate aminotransferase, EC 2.6.1.21
   4-hydroxy-L-glutamate(1-) + oxaloacetate ⇌ D-4-hydroxy-2-oxoglutarate + D-aspartate(1-)  (intracellular)
   Genes: VEJY3_22341
   KEGG R05053

27. D-4-Hydroxy-2-oxoglutarate glyoxylate-lyase, EC 4.1.1.3, 4.1.2.14, 4.1.3.16
   pyruvate + glyoxylate ⇌ D-4-hydroxy-2-oxoglutarate  (intracellular)
   Genes: VEJY3_13125 or VEJY3_13130 or VEJY3_13135 or VEJY3_17131 or VEJY3_17136 or VEJY3_17141 or VEJY3_00255 or VEJY3_09375 or VEJY3_16061
   KEGG R00471

28. L-erythro-4-hydroxyglutamate:2-oxoglutarate aminotransferase, EC 2.6.1.1, 2.6.1.23
   2-oxoglutarate + 4-hydroxy-L-glutamate(1-) ⇌ L-glutamate + D-4-hydroxy-2-oxoglutarate  (intracellular)
   Genes: VEJY3_22341
   KEGG R05052

29. N-succinyl-L-glutamate amidohydrolase, EC 3.5.1.96
   succinate(2-) + L-glutamate ⇌ N-(3-carboxylatopropanoyl)-L-glutamate(3-) + H2O  (intracellular)
   Genes: VEJY3_06365 or MetaCyc_GJV8_1317_MONOMER
   KEGG R00411

30. N-succinyl-L-glutamate 5-semialdehyde:NAD+ oxidoreductase, EC 1.2.1.71
   2 H(+) + NADH(2-) + N-(3-carboxylatopropanoyl)-L-glutamate(3-) ⇌ N-succinyl-L-glutamic 5-semialdehyde(2-) + H2O + NAD(+)  (intracellular)
   Genes: VEJY3_14275 or MetaCyc_GJV8_3776_MONOMER or MetaCyc_GJV8_4704_MONOMER or MetaCyc_GJV8_1009_MONOMER or MetaCyc_GJV8_1699_MONOMER or MetaCyc_GJV8_1730_MONOMER or MetaCyc_GJV8_1899_MONOMER or MetaCyc_GJV8_2928_MONOMER
   KEGG R05049

31. L-Glutamate 5-semialdehyde:NAD+ oxidoreductase, EC 1.5.1.12
   H2O + L-glutamic 5-semialdehyde zwitterion + NAD(+) ⇌ 2 H(+) + NADH(2-) + L-glutamate  (intracellular)
   Genes: VEJY3_24291
   KEGG R00245

32. ATP:L-glutamate 5-phosphotransferase, EC 2.7.2.11
   ATP + L-glutamate ⇌ L-gamma-glutamyl phosphate(2-) + ADP  (intracellular)
   Genes: VEJY3_03110 or MetaCyc_GJV8_641_MONOMER
   KEGG R00239

33. L-glutamate-5-semialdehyde:NADP+ 5-oxidoreductase (phosphorylating), EC 1.2.1.41
   H(+) + L-gamma-glutamyl phosphate(2-) + NADPH ⇌ L-glutamic 5-semialdehyde zwitterion + NADP(+) + phosphate  (intracellular)
   Genes: VEJY3_03115 or MetaCyc_GJV8_642_MONOMER
   KEGG R03313

34. L-Ornithine:2-oxo-acid aminotransferase, EC 2.6.1.13
   L-ornithinium(1+) + 2-oxoglutarate ⇌ L-glutamic 5-semialdehyde zwitterion + L-glutamate  (intracellular)
   KEGG R00667

35. R03314
   H(+) + H2O + (S)-1-pyrroline-5-carboxylate ⇌ L-glutamic 5-semialdehyde zwitterion  (intracellular)
   KEGG R03314

36. glutamate putrescine ligase, EC 6.3.1.11
   H(+) + gamma-L-glutamylputrescinium(1+) + ADP + phosphate ⇌ putrescine + ATP + L-glutamate  (intracellular)
   Genes: VEJY3_08300 or MetaCyc_GJV8_919_MONOMER
   KEGG R07414

37. N2-Acetyl-L-ornithine:L-glutamate N-acetyltransferase, EC 2.3.1.35
   L-ornithinium(1+) + N-acetyl-L-glutamate(2-) ⇌ N(2)-acetyl-L-ornithine zwitterion + L-glutamate  (intracellular)
   Genes: VEJY3_14110 or MetaCyc_GJV8_2504_MONOMER or MetaCyc_GJV8_2891_MONOMER
   KEGG R02282

38. N2-Acetyl-L-ornithine amidohydrolase, EC 3.5.1.14, 3.5.1.16
   H2O + N(2)-acetyl-L-ornithine zwitterion ⇌ L-ornithinium(1+) + acetate  (intracellular)
   Genes: VEJY3_14110 or MetaCyc_GJV8_2895_MONOMER
   KEGG R00669

39. Carbamoyl-phosphate:L-ornithine carbamoyltransferase, EC 2.1.3.3
   H(+) + L-citrulline zwitterion + phosphate ⇌ L-ornithinium(1+) + carbamoyl phosphate(2-)  (intracellular)
   Genes: VEJY3_13610 or MetaCyc_GJV8_2789_MONOMER
   KEGG R01398

40. L-ornithine carboxy-lyase (putrescine-forming), EC 4.1.1.17
   H(+) + L-ornithinium(1+) ⇌ putrescine + CO(2)  (intracellular)
   Genes: VEJY3_23921 or MetaCyc_GJV8_4846_MONOMER
   KEGG R00670

41. carboxyspermidine carboxy-lyase (spermidine-forming), EC 4.1.1.-, 4.1.1.96
   H(+) + carboxyspermidine ⇌ spermidine(3+) + CO(2)  (intracellular)
   Genes: VEJY3_10180
   KEGG R09081

42. carboxynorspermidine carboxy-lyase (norspermidine-forming), EC 4.1.1.-, 4.1.1.96
   H(+) + carboxynorspermidine ⇌ CO(2) + bis(3-azaniumylpropyl)azanium  (intracellular)
   Genes: VEJY3_10180 or MetaCyc_GJV8_2071_MONOMER
   KEGG R09082

43. Carbon-dioxide:ammonia ligase (ADP-forming,carbamate-phosphorylating), EC 6.3.4.16
   3 H(+) + carbamoyl phosphate(2-) + 2 ADP + phosphate ⇌ CO(2) + NH4(+) + H2O + 2 ATP  (intracellular)
   Genes: MetaCyc_GJV8_438_MONOMER or MetaCyc_GJV8_439_MONOMER
   KEGG R00149

44. urea-1-carboxylate amidohydrolase, EC 3.5.1.54
   3 H(+) + urea-1-carboxylate + H2O ⇌ 2 CO(2) + 2 NH4(+)  (intracellular)
   Genes: MetaCyc_GJV8_4046_MONOMER or MetaCyc_GJV8_4047_MONOMER
   KEGG R00005

45. N2-succinyl-L-arginine iminohydrolase (decarboxylating), EC 2.6.1.69, 3.5.3.23
   2 H(+) + N(2)-(3-carboxylatopropionyl)-L-arginine(1-) + 2 H2O ⇌ N(2)-succinyl-L-ornithinate(1-) + CO(2) + 2 NH4(+)  (intracellular)
   KEGG R04189

46. ATP:carbamate phosphotransferase, EC 2.7.2.2
   2 H(+) + carbamoyl phosphate(2-) + ADP ⇌ CO(2) + NH4(+) + ATP  (intracellular)
   KEGG R00150

47. L-Arginine:oxygen 2-oxidoreductase (decarboxylating), EC 1.13.12.1
   dioxygen + L-argininium(1+) ⇌ CO(2) + H2O + 4-guanidiniumylbutanamide(1+)  (intracellular)
   Genes: MetaCyc_GJV8_3332_MONOMER or MetaCyc_GJV8_4603_MONOMER
   KEGG R00559

48. 4-Guanidinobutanamide amidohydrolase, EC 3.5.1.4
   H2O + 4-guanidiniumylbutanamide(1+) ⇌ 4-guanidinobutanoic acid zwitterion + NH4(+)  (intracellular)
   Genes: MetaCyc_GJV8_1391_MONOMER or MetaCyc_GJV8_1394_MONOMER or MetaCyc_GJV8_2054_MONOMER
   KEGG R03180

49. L-Arginine iminohydrolase, EC 3.5.3.15, 3.5.3.6
   H2O + L-argininium(1+) ⇌ NH4(+) + L-citrulline zwitterion  (intracellular)
   Genes: VEJY3_13605 or MetaCyc_GJV8_2788_MONOMER
   KEGG R00552

50. L-Citrulline:L-aspartate ligase (AMP-forming), EC 6.3.4.5
   H(+) + diphosphate(3-) + AMP + (N(omega)-L-arginino)succinate(1-) ⇌ L-citrulline zwitterion + ATP + L-aspartate(1-)  (intracellular)
   Genes: VEJY3_14095 or MetaCyc_GJV8_2892_MONOMER
   KEGG R01954

51. N-acetyl-L-citrulline amidohydrolase, EC 3.5.1.16, 3.5.1.-
   H2O + N-acetyl-L-citrullinate ⇌ L-citrulline zwitterion + acetate  (intracellular)
   Genes: VEJY3_14110 or MetaCyc_GJV8_2895_MONOMER
   KEGG R09107

52. N-Acetylputrescine acetylhydrolase, EC 3.5.1.62
   putrescine + acetate ⇌ N-acetylputrescinium + H2O  (intracellular)
   Genes: VEJY3_22171
   KEGG R01156

53. L-Arginine,NADPH:oxygen oxidoreductase (nitric-oxide-forming), EC 1.14.13.165, 1.14.13.39
   4 H2O + 2 L-citrulline zwitterion + 2 nitric oxide + 3 NADP(+) ⇌ H(+) + 4 dioxygen + 3 NADPH + 2 L-argininium(1+)  (intracellular)
   Genes: VEJY3_13605
   KEGG R00557

54. succinyl-CoA:L-arginine N2-succinyltransferase, EC 2.3.1.109
   H(+) + CoA + N(2)-(3-carboxylatopropionyl)-L-arginine(1-) ⇌ L-argininium(1+) + succinyl-CoA(5-)  (intracellular)
   Genes: VEJY3_14280
   KEGG R00832

55. 2-(Nomega-L-arginino)succinate arginine-lyase (fumarate-forming), EC 4.3.2.1
   L-argininium(1+) + fumarate(2-) ⇌ (N(omega)-L-arginino)succinate(1-)  (intracellular)
   Genes: MetaCyc_GJV8_2891_MONOMER
   KEGG R01086

56. L-Arginine amidinohydrolase, EC 3.5.3.1
   H2O + L-argininium(1+) ⇌ L-ornithinium(1+) + urea  (intracellular)
   KEGG R00551

57. L-ornithine ammonia-lyase (cyclizing; L-proline-forming), EC 4.3.1.12
   L-ornithinium(1+) ⇌ L-proline + NH4(+)  (intracellular)
   Genes: VEJY3_17956 or VEJY3_23961 or MetaCyc_GJV8_3657_MONOMER or MetaCyc_GJV8_4854_MONOMER
   KEGG R00671

58. Creatinine iminohydrolase, EC 3.5.4.1, 3.5.4.21
   H(+) + creatinine + H2O ⇌ NH4(+) + N-methylhydantoin  (intracellular)
   Genes: VEJY3_16491
   KEGG R02922

59. L-Glutamate:NADP+ oxidoreductase (deaminating), EC 1.4.1.13, 1.4.1.2, 1.4.1.3, 1.4.1.4
   H2O + NADP(+) + L-glutamate ⇌ H(+) + NH4(+) + 2-oxoglutarate + NADPH  (intracellular)
   Genes: VEJY3_02175 or VEJY3_02180 or VEJY3_02185 or VEJY3_02190 or VEJY3_07600 or MetaCyc_GJV8_3911_MONOMER or MetaCyc_GJV8_447_MONOMER or MetaCyc_GJV8_448_MONOMER or MetaCyc_GJV8_449_MONOMER or MetaCyc_GJV8_450_MONOMER
   KEGG R00248

60. N2-(D-1,3-dicarboxypropyl)-L-arginine:NADP+ oxidoreductase (L-arginine-forming), EC 1.5.1.19
   H2O + D-nopalinate(1-) + NADP(+) ⇌ H(+) + 2-oxoglutarate + NADPH + L-argininium(1+)  (intracellular)
   Genes: MetaCyc_GJV8_3952_MONOMER
   KEGG R00563

61. N2-succinyl-L-ornithine:2-oxoglutarate 5-aminotransferase, EC 2.6.1.81
   N(2)-succinyl-L-ornithinate(1-) + 2-oxoglutarate ⇌ N-succinyl-L-glutamic 5-semialdehyde(2-) + L-glutamate  (intracellular)
   Genes: MetaCyc_GJV8_2930_MONOMER
   KEGG R04217

62. 4-(Glutamylamino)butanoate amidohydrolase, EC 3.5.1.94
   4-(L-gamma-glutamylamino)butanoate + H2O ⇌ 4-aminobutanoate + L-glutamate  (intracellular)
   KEGG R07419

63. 4-Aminobutyraldehyde:NAD+ oxidoreductase, EC 1.2.1.3
   H2O + 4-ammoniobutanal + NADP(+) ⇌ 2 H(+) + 4-aminobutanoate + NADPH  (intracellular)
   Genes: VEJY3_07895
   KEGG R01986

64. 4-aminobutanal:NAD+ 1-oxidoreductase, EC 1.2.1.-, 1.2.1.19, 1.2.1.3
   H2O + 4-ammoniobutanal + NAD(+) ⇌ 2 H(+) + NADH(2-) + 4-aminobutanoate  (intracellular)
   Genes: VEJY3_07895
   KEGG R02549

65. N4-Acetylaminobutanal:NAD+ oxidoreductase, EC 1.2.1.3
   2 H(+) + NADH(2-) + 4-acetamidobutanoate ⇌ 4-acetamidobutanal + H2O + NAD(+)  (intracellular)
   Genes: VEJY3_07895 or MetaCyc_GJV8_3508_MONOMER or MetaCyc_GJV8_3776_MONOMER or MetaCyc_GJV8_4704_MONOMER or MetaCyc_GJV8_1009_MONOMER or MetaCyc_GJV8_1620_MONOMER or MetaCyc_GJV8_1699_MONOMER or MetaCyc_GJV8_1730_MONOMER or MetaCyc_GJV8_1899_MONOMER
   KEGG R05050

66. L-proline:(acceptor) oxidoreductase, EC 1.5.99.8
   H(+) + AH2 + (S)-1-pyrroline-5-carboxylate ⇌ L-proline + an oxidized electron acceptor  (intracellular)
   Genes: VEJY3_24291 or VEJY3_13460 or MetaCyc_GJV8_4920_MONOMER
   KEGG R01253

67. putrescine:pyruvate aminotransferase, EC 2.6.1.-
   putrescine + pyruvate ⇌ L-alanine zwitterion + 4-ammoniobutanal  (intracellular)
   Genes: VEJY3_04385
   KEGG R08714

68. carboxyspermidine:NADP+ oxidoreductase, EC 1.5.1.43
   H2O + NADP(+) + carboxyspermidine ⇌ H(+) + putrescine + L-aspartate 4-semialdehyde + NADPH  (intracellular)
   Genes: VEJY3_10185
   KEGG R09079

69. carboxynorspermidine:NADP+ oxidoreductase, EC 1.5.1.-, 1.5.1.43
   H2O + NADP(+) + carboxynorspermidine ⇌ H(+) + propane-1,3-diamine + L-aspartate 4-semialdehyde + NADPH  (intracellular)
   Genes: VEJY3_10185 or MetaCyc_GJV8_2072_MONOMER
   KEGG R09080

70. ATP:N-acetyl-L-glutamate 5-phosphotransferase, EC 2.7.2.8
   ATP + N-acetyl-L-glutamate(2-) ⇌ N-acetyl-L-gamma-glutamyl phosphate(3-) + ADP  (intracellular)
   Genes: VEJY3_14100 or MetaCyc_GJV8_2893_MONOMER
   KEGG R02649

Subsystem: Arginine and proline metabolism